Organism: Dendroctonus ponderosae. Proteins placed by automatic annotation (unreviewed entries).

Member: enoyl-CoA hydratase (EC 4.2.1.17); 3-hydroxyacyl-CoA dehydrogenase (EC 1.1.1.35); long-chain-3-hydroxyacyl-CoA dehydrogenase (EC 1.1.1.211). Genes: J3JZ20
  a (3S)-3-hydroxyacyl-CoA = a (2E)-enoyl-CoA + H2O [RHEA:16105]
  a (3S)-3-hydroxyacyl-CoA + NAD(+) = a 3-oxoacyl-CoA + NADH + H(+) [RHEA:22432]
  a 4-saturated-(3S)-3-hydroxyacyl-CoA = a (3E)-enoyl-CoA + H2O [RHEA:20724]
  (3S)-hydroxyhexadecanoyl-CoA + NAD(+) = 3-oxohexadecanoyl-CoA + NADH + H(+) [RHEA:31159]
  (3S)-hydroxydecanoyl-CoA + NAD(+) = 3-oxodecanoyl-CoA + NADH + H(+) [RHEA:31187]
  (3S)-hydroxyoctanoyl-CoA + NAD(+) = 3-oxooctanoyl-CoA + NADH + H(+) [RHEA:31195]
  (3S)-hydroxyhexadecanoyl-CoA = (2E)-hexadecenoyl-CoA + H2O [RHEA:31163]
  (3S)-3-hydroxydodecanoyl-CoA = (2E)-dodecenoyl-CoA + H2O [RHEA:31075]
  (3S)-hydroxyoctanoyl-CoA = (2E)-octenoyl-CoA + H2O [RHEA:31199]
  (3S)-3-hydroxydodecanoyl-CoA + NAD(+) = 3-oxododecanoyl-CoA + NADH + H(+) [RHEA:31179]
  (3S)-hydroxytetradecanoyl-CoA + NAD(+) = 3-oxotetradecanoyl-CoA + NADH + H(+) [RHEA:31167]
  1'-[1,2-di-(9Z,12Z-octadecadienoyl)-sn-glycero-3-phospho]-3'-[1-(9Z,12Z-octadecadienoyl)-sn-glycero-3-phospho]-glycerol + (9Z)-octadecenoyl-CoA = 1'-[1,2-di-(9Z,12Z-octadecadienoyl)-sn-glycero-3-phospho]-3'-[1-(9Z,12Z-octadecadienoyl)-2-(9Z-octadecenoyl)-sn-glycero-3-phospho]-glycerol + CoA [RHEA:43676]
  1'-[1,2-di-(9Z,12Z-octadecadienoyl)-sn-glycero-3-phospho]-3'-[1-(9Z,12Z-octadecadienoyl)-sn-glycero-3-phospho]-glycerol + (9Z,12Z)-octadecadienoyl-CoA = 1',3'-bis-[1,2-di-(9Z,12Z-octadecadienoyl)-sn-glycero-3-phospho]-glycerol + CoA [RHEA:43672]
  a long-chain (3S)-3-hydroxy fatty acyl-CoA + NAD(+) = a long-chain 3-oxo-fatty acyl-CoA + NADH + H(+) [RHEA:52656]
  1'-[1,2-di-(9Z,12Z-octadecadienoyl)-sn-glycero-3-phospho]-3'-[1-(9Z,12Z-octadecadienoyl)-sn-glycero-3-phospho]-glycerol + hexadecanoyl-CoA = 1'-[1,2-di-(9Z,12Z-octadecadienoyl)-sn-glycero-3-phospho]-3'-[1-(9Z,12Z-octadecadienoyl)-2-hexadecanoyl-sn-glycero-3-phospho]-glycerol + CoA [RHEA:43680]
Member. Genes: J3JWI2
  (3E,5Z,8Z,11Z,14Z)-eicosapentaenoyl-CoA = (2E,4E,8Z,11Z,14Z)-eicosapentaenoyl-CoA [RHEA:45224]
  (3E,5Z)-octadienoyl-CoA = (2E,4E)-octadienoyl-CoA [RHEA:45244]

Pathway: fatty acid beta-oxidation (lipid metabolism) in Dendroctonus ponderosae.
